Organism: Adineta steineri. Proteins placed by automatic annotation (unreviewed entries).

Member: protein xylosyltransferase (EC 2.4.2.26). Genes: QVE165_LOCUS19579 (A0A814N2A8), QVE165_LOCUS21064 (A0A814Q771)
  L-seryl-[protein] + UDP-alpha-D-xylose = 3-O-(beta-D-xylosyl)-L-seryl-[protein] + UDP + H(+) [RHEA:50192]

Pathway: chondroitin sulfate biosynthesis (glycan metabolism) in Adineta steineri.
